myo-inositol biosynthesis

Organism: Rosa multiflora
Source: RmultifloraCyc enzyme list, placed on PMN pathways by enzyme name (computationally predicted pathway/genome database)

Identifier: PWY-2301
Pathway class: Cyclitol Biosynthesis
Evidence in the reference record: computational

Summary (from the reference record of this pathway):
Inositol is the generic name for 1,2,3,4,5,6-cyclohexanehexol. Epimerization of the six hydroxyl groups results in nine stereoisomers. myo-Inositol is the physiologically most common tereoisomer and is abundantly (but not universally) distributed throughout much of the biological system. myo-Inositol is an essential polyol in eukaryotes, where its phospholipid derivative phosphatidylinositol (PI) is an important constituent of phospholipid membranes. PI is also cleaved by phospholipase C to generate inositol phosphate (IP) and diacyglycerol, both of which are central cell signalling molecules. In prokaryotes inositol is not as widely spread as in eukaryotes. While it is commonly found in archaebacteria, where its derivatives serve an important role in osmotic protection at high temperatures [PMID 12220406], it is absent (or present in very low amounts) from most eubacteria, with the exception of the Actinomycetales group, which includes the streptomycetes, corynebacteria and mycobacteria. In these organisms a phosphorylated inositol is an intermediate in the synthesis of a major thiol called mycothiol [PMID 11544359]. Mycothiol is important in maintaining the redox balance in the cell, in protection from oxidative stress, and in cysteine storage. In addition, the corynebacteria and mycobacteria produce several cell wall lipoglycans from PI. In these compounds the lipid moieties which are attached to the PI act as anchors in the cell envelope. PI-containing molecules have been shown to be essential for growth of the fast-growing species Mycobacterium smegmatis, as mutants lacking PI synthase are not viable [PMID 10889206]. In most other eubacteria inositol compounds (small soluble molecules or lipids) are undetected or represent very minor components. Earlier work found that various strains of Escherichia coli, Salmonella enterica enterica serovar Typhimurium and Pseudomonas sp. did not contain any PI [PMID 4552305, 844323]. Later work discovered readily measurable amounts of PI and PI synthase in Pseudomonas syringae, Pantoea agglomerans, and Ice+ strains of Escherichia coli (these are strains that promote ice-nucleation) [PMID 1848220]. However, phosphatidylinositol in these Escherichia coli strains represents less than 0.01% of total phospholipid in the cells [PMID 1848220]. In all myo-inositol-producing organisms studied to date myo-inositol is produced via dephosphorylation of L-myo-inositol 1-phosphate, which is generated from glucose 6-phosphate in a rate-limiting step by L-myo-inositol 1-phosphate synthase (MIPS).

Reactions in order:
1. D-glucopyranose 6-phosphate => 1D-myo-inositol 3-monophosphate (EC 5.5.1.4; MYO-INOSITOL-1-PHOSPHATE-SYNTHASE-RXN)
   enzyme: inositol-3-phosphate synthase, encoded by RMU_SC0001626.1_G000043, RMU_CO8256031.1_G000001
2. 1D-myo-inositol 3-monophosphate + H2O => myo-inositol + phosphate (EC 3.1.3.25; MYO-INOSITOL-1OR-4-MONOPHOSPHATASE-RXN)
   no enzyme is linked to this step in the database

Genes (2): RMU_SC0001626.1_G000043, RMU_CO8256031.1_G000001
